# Fatty acid degradation - Kutzneria sp. CA-103260
KEGG pathway kut00071
Organism: Kutzneria sp. CA-103260 (Prokaryotes > Bacteria > Actinomycetota > Kutzneria)
Genes are placed on KEGG's reference pathway by orthology. The organism may not use every step.
Class: Metabolism > Lipid metabolism

[beta-Oxidation (module M00087, complete in this genome)]
Step 1: Palmitoyl-CoA => trans-Hexadec-2-enoyl-CoA. Palmitoyl-CoA + FAD <=> trans-Hexadec-2-enoyl-CoA + FADH2 (R01279, EC 1.3.3.6, 1.3.8.7, 1.3.8.8). Catalysed by acyl-CoA oxidase: JJ691_42330; acyl-CoA dehydrogenase: acd_1 (JJ691_25630), JJ691_26980, JJ691_35300, JJ691_36560, acd_2 (JJ691_45820), acd_4 (JJ691_98240); long-chain-acyl-CoA dehydrogenase: JJ691_20330, acd_3 (JJ691_96350).
Step 2: trans-Hexadec-2-enoyl-CoA <=> (S)-3-Hydroxyhexadecanoyl-CoA. (S)-3-Hydroxyhexadecanoyl-CoA <=> trans-Hexadec-2-enoyl-CoA + H2O (R04738, EC 4.2.1.17). Catalysed by enoyl-CoA hydratase: JJ691_83360, paaG_12 (JJ691_91090); 3-hydroxyacyl-CoA dehydrogenase / enoyl-CoA hydratase / 3-hydroxybutyryl-CoA epimerase: JJ691_88820.
Step 3: (S)-3-Hydroxyhexadecanoyl-CoA <=> 3-Oxopalmitoyl-CoA. (S)-3-Hydroxyhexadecanoyl-CoA + NAD+ <=> 3-Oxopalmitoyl-CoA + NADH + H+ (R04737, EC 1.1.1.35). Catalysed by 3-hydroxyacyl-CoA dehydrogenase / enoyl-CoA hydratase / 3-hydroxybutyryl-CoA epimerase: JJ691_88820.
Step 4: 3-Oxopalmitoyl-CoA <=> Tetradecanoyl-CoA + Acetyl-CoA. Tetradecanoyl-CoA + Acetyl-CoA <=> CoA + 3-Oxopalmitoyl-CoA (R03991, EC 2.3.1.16). Catalysed by acetyl-CoA acyltransferase: atoB_1 (JJ691_29440), JJ691_41240, fadA_3 (JJ691_86160), fadA_5 (JJ691_98010).
Step 5: Tetradecanoyl-CoA => trans-Tetradec-2-enoyl-CoA. Tetradecanoyl-CoA + FAD <=> trans-Tetradec-2-enoyl-CoA + FADH2 (R03990, EC 1.3.3.6, 1.3.8.7, 1.3.8.8). Catalysed by acyl-CoA oxidase: JJ691_42330; acyl-CoA dehydrogenase: acd_1, JJ691_26980, JJ691_35300, JJ691_36560, acd_2, acd_4; long-chain-acyl-CoA dehydrogenase: JJ691_20330, acd_3.
Step 6: trans-Tetradec-2-enoyl-CoA <=> (S)-3-Hydroxytetradecanoyl-CoA. (S)-3-Hydroxytetradecanoyl-CoA <=> trans-Tetradec-2-enoyl-CoA + H2O (R04740, EC 4.2.1.17). Catalysed by enoyl-CoA hydratase: JJ691_83360, paaG_12; 3-hydroxyacyl-CoA dehydrogenase / enoyl-CoA hydratase / 3-hydroxybutyryl-CoA epimerase: JJ691_88820.
Step 7: (S)-3-Hydroxytetradecanoyl-CoA <=> 3-Oxotetradecanoyl-CoA. (S)-3-Hydroxytetradecanoyl-CoA + NAD+ <=> 3-Oxotetradecanoyl-CoA + NADH (R04739, EC 1.1.1.35). Catalysed by 3-hydroxyacyl-CoA dehydrogenase / enoyl-CoA hydratase / 3-hydroxybutyryl-CoA epimerase: JJ691_88820.
Step 8: 3-Oxotetradecanoyl-CoA <=> Lauroyl-CoA + Acetyl-CoA. Lauroyl-CoA + Acetyl-CoA <=> CoA + 3-Oxotetradecanoyl-CoA (R03858, EC 2.3.1.16). Catalysed by acetyl-CoA acyltransferase: atoB_1, JJ691_41240, fadA_3, fadA_5.
Step 9: Lauroyl-CoA => 2-trans-Dodecenoyl-CoA. Lauroyl-CoA + FAD <=> 2-trans-Dodecenoyl-CoA + FADH2 (R03857, EC 1.3.3.6, 1.3.8.7, 1.3.8.8). Catalysed by acyl-CoA oxidase: JJ691_42330; acyl-CoA dehydrogenase: acd_1, JJ691_26980, JJ691_35300, JJ691_36560, acd_2, acd_4; long-chain-acyl-CoA dehydrogenase: JJ691_20330, acd_3.
Step 10: 2-trans-Dodecenoyl-CoA <=> (S)-3-Hydroxydodecanoyl-CoA. (S)-3-Hydroxydodecanoyl-CoA <=> 2-trans-Dodecenoyl-CoA + H2O (R04170, EC 4.2.1.17). Catalysed by enoyl-CoA hydratase: JJ691_83360, paaG_12; 3-hydroxyacyl-CoA dehydrogenase / enoyl-CoA hydratase / 3-hydroxybutyryl-CoA epimerase: JJ691_88820.
Step 11: (S)-3-Hydroxydodecanoyl-CoA <=> 3-Oxododecanoyl-CoA. (S)-3-Hydroxydodecanoyl-CoA + NAD+ <=> 3-Oxododecanoyl-CoA + NADH + H+ (R04741, EC 1.1.1.35). Catalysed by 3-hydroxyacyl-CoA dehydrogenase / enoyl-CoA hydratase / 3-hydroxybutyryl-CoA epimerase: JJ691_88820.
Step 12: 3-Oxododecanoyl-CoA <=> Decanoyl-CoA + Acetyl-CoA. Decanoyl-CoA + Acetyl-CoA <=> CoA + 3-Oxododecanoyl-CoA (R04742, EC 2.3.1.16). Catalysed by acetyl-CoA acyltransferase: atoB_1, JJ691_41240, fadA_3, fadA_5.
Step 13: Decanoyl-CoA => trans-Dec-2-enoyl-CoA. Decanoyl-CoA + FAD <=> trans-Dec-2-enoyl-CoA + FADH2 (R04754, EC 1.3.3.6, 1.3.8.7, 1.3.8.8). Catalysed by acyl-CoA oxidase: JJ691_42330; acyl-CoA dehydrogenase: acd_1, JJ691_26980, JJ691_35300, JJ691_36560, acd_2, acd_4; long-chain-acyl-CoA dehydrogenase: JJ691_20330, acd_3.
Step 14: trans-Dec-2-enoyl-CoA <=> (S)-Hydroxydecanoyl-CoA. (S)-Hydroxydecanoyl-CoA <=> trans-Dec-2-enoyl-CoA + H2O (R04744, EC 4.2.1.17). Catalysed by enoyl-CoA hydratase: JJ691_83360, paaG_12; 3-hydroxyacyl-CoA dehydrogenase / enoyl-CoA hydratase / 3-hydroxybutyryl-CoA epimerase: JJ691_88820.
Step 15: (S)-Hydroxydecanoyl-CoA <=> 3-Oxodecanoyl-CoA. Reaction R04743. No gene is listed for this step.
Step 16: 3-Oxodecanoyl-CoA <=> Octanoyl-CoA + Acetyl-CoA. Octanoyl-CoA + Acetyl-CoA <=> CoA + 3-Oxodecanoyl-CoA (R03778, EC 2.3.1.16). Catalysed by acetyl-CoA acyltransferase: atoB_1, JJ691_41240, fadA_3, fadA_5.
Step 17: Octanoyl-CoA => trans-Oct-2-enoyl-CoA. Octanoyl-CoA + FAD <=> trans-Oct-2-enoyl-CoA + FADH2 (R03777, EC 1.3.3.6, 1.3.8.7, 1.3.8.8). Catalysed by acyl-CoA oxidase: JJ691_42330; acyl-CoA dehydrogenase: acd_1, JJ691_26980, JJ691_35300, JJ691_36560, acd_2, acd_4; long-chain-acyl-CoA dehydrogenase: JJ691_20330, acd_3.
Step 18: trans-Oct-2-enoyl-CoA <=> (S)-3-Hydroxyoctanoyl-CoA. (S)-3-Hydroxyoctanoyl-CoA <=> trans-Oct-2-enoyl-CoA + H2O (R04746, EC 4.2.1.17). Catalysed by enoyl-CoA hydratase: JJ691_83360, paaG_12; 3-hydroxyacyl-CoA dehydrogenase / enoyl-CoA hydratase / 3-hydroxybutyryl-CoA epimerase: JJ691_88820.
Step 19: (S)-3-Hydroxyoctanoyl-CoA <=> 3-Oxooctanoyl-CoA. (S)-3-Hydroxyoctanoyl-CoA + NAD+ <=> 3-Oxooctanoyl-CoA + NADH + H+ (R04745, EC 1.1.1.35). Catalysed by 3-hydroxyacyl-CoA dehydrogenase / enoyl-CoA hydratase / 3-hydroxybutyryl-CoA epimerase: JJ691_88820.
Step 20: 3-Oxooctanoyl-CoA <=> Hexanoyl-CoA + Acetyl-CoA. Hexanoyl-CoA + Acetyl-CoA <=> CoA + 3-Oxooctanoyl-CoA (R04747, EC 2.3.1.16). Catalysed by acetyl-CoA acyltransferase: atoB_1, JJ691_41240, fadA_3, fadA_5.
Step 21: Hexanoyl-CoA => trans-Hex-2-enoyl-CoA. Hexanoyl-CoA + FAD <=> trans-Hex-2-enoyl-CoA + FADH2 (R04751, EC 1.3.3.6, 1.3.8.7, 1.3.8.8). Catalysed by acyl-CoA oxidase: JJ691_42330; acyl-CoA dehydrogenase: acd_1, JJ691_26980, JJ691_35300, JJ691_36560, acd_2, acd_4; long-chain-acyl-CoA dehydrogenase: JJ691_20330, acd_3.
Step 22: trans-Hex-2-enoyl-CoA <=> (S)-Hydroxyhexanoyl-CoA. (S)-Hydroxyhexanoyl-CoA <=> trans-Hex-2-enoyl-CoA + H2O (R04749, EC 4.2.1.17). Catalysed by enoyl-CoA hydratase: JJ691_83360, paaG_12; 3-hydroxyacyl-CoA dehydrogenase / enoyl-CoA hydratase / 3-hydroxybutyryl-CoA epimerase: JJ691_88820.
Step 23: (S)-Hydroxyhexanoyl-CoA <=> 3-Oxohexanoyl-CoA. (S)-Hydroxyhexanoyl-CoA + NAD+ <=> 3-Oxohexanoyl-CoA + NADH + H+ (R04748, EC 1.1.1.35). Catalysed by 3-hydroxyacyl-CoA dehydrogenase / enoyl-CoA hydratase / 3-hydroxybutyryl-CoA epimerase: JJ691_88820.
Step 24: 3-Oxohexanoyl-CoA <=> Butanoyl-CoA + Acetyl-CoA. Acetyl-CoA + Butanoyl-CoA <=> CoA + 3-Oxohexanoyl-CoA (R01177, EC 2.3.1.16, 2.3.1.9). Catalysed by acetyl-CoA C-acetyltransferase: JJ691_04570, atoB_2 (JJ691_41170), atoB_3 (JJ691_69330), atoB_4 (JJ691_79160), JJ691_88830, atoB_5 (JJ691_90460), atoB_1, JJ691_41240; acetyl-CoA acyltransferase: atoB_1, JJ691_41240, fadA_3, fadA_5.
Step 25: Butanoyl-CoA => Crotonoyl-CoA. Butanoyl-CoA + FAD <=> FADH2 + Crotonoyl-CoA (R01175, EC 1.3.3.6, 1.3.8.7). Catalysed by acyl-CoA oxidase: JJ691_42330; acyl-CoA dehydrogenase: acd_1, JJ691_26980, JJ691_35300, JJ691_36560, acd_2, acd_4.
Step 26: Crotonoyl-CoA <=> (S)-3-Hydroxybutanoyl-CoA. (S)-3-Hydroxybutanoyl-CoA <=> Crotonoyl-CoA + H2O (R03026, EC 4.2.1.17). Catalysed by enoyl-CoA hydratase: JJ691_83360, paaG_12; 3-hydroxyacyl-CoA dehydrogenase / enoyl-CoA hydratase / 3-hydroxybutyryl-CoA epimerase: JJ691_88820.
Step 27: (S)-3-Hydroxybutanoyl-CoA <=> Acetoacetyl-CoA. (S)-3-Hydroxybutanoyl-CoA + NAD+ <=> Acetoacetyl-CoA + NADH + H+ (R01975, EC 1.1.1.35). Catalysed by 3-hydroxyacyl-CoA dehydrogenase / enoyl-CoA hydratase / 3-hydroxybutyryl-CoA epimerase: JJ691_88820.
Step 28: Acetoacetyl-CoA <=> Acetyl-CoA. 2 Acetyl-CoA <=> CoA + Acetoacetyl-CoA (R00238, EC 2.3.1.16, 2.3.1.9). Catalysed by acetyl-CoA C-acetyltransferase: JJ691_04570, atoB_2, atoB_3, atoB_4, JJ691_88830, atoB_5, atoB_1, JJ691_41240; acetyl-CoA acyltransferase: atoB_1, JJ691_41240, fadA_3, fadA_5.

[Further reactions]
* Hexadecanoic acid <=> Palmitoyl-CoA. ATP + Hexadecanoic acid + CoA <=> AMP + Palmitoyl-CoA + Diphosphate (R01280, EC 6.2.1.3). Catalysed by long-chain-fatty-acid---CoA ligase: fadD_1 (JJ691_13990), rifA_1 (JJ691_16650), JJ691_41130, fadD_3 (JJ691_55000), JJ691_65820, fadD_4 (JJ691_82580).
* (S)-3-Hydroxybutanoyl-CoA <=> (R)-3-Hydroxybutanoyl-CoA (R03276, EC 5.1.2.3). Catalysed by 3-hydroxyacyl-CoA dehydrogenase / enoyl-CoA hydratase / 3-hydroxybutyryl-CoA epimerase: JJ691_88820.
* Glutaryl-CoA => Crotonoyl-CoA. Glutaryl-CoA + FAD <=> FADH2 + Crotonoyl-CoA + CO2 (R02487, EC 1.3.8.6). Catalysed by glutaryl-CoA dehydrogenase: JJ691_03650, gcdH (JJ691_14020), JJ691_45680.
* Primary alcohol <=> Aldehyde. Primary alcohol + NAD+ <=> Aldehyde + NADH + H+ (R00623, EC 1.1.1.1). Catalysed by alcohol dehydrogenase, propanol-preferring: JJ691_06560, JJ691_15430, adh_1 (JJ691_17910), JJ691_17990, JJ691_38510, adh_5 (JJ691_55820).
* Aldehyde <=> Fatty acid. Aldehyde + NAD+ + H2O <=> Fatty acid + NADH + H+ (R00631, EC 1.2.1.3). Catalysed by aldehyde dehydrogenase (NAD+): JJ691_04260, JJ691_05530, JJ691_101960, JJ691_52760, JJ691_65390, JJ691_86200.
* Fatty acid => alpha-Hydroxy fatty acid. [Reduced NADPH---hemoprotein reductase] + Fatty acid + Oxygen <=> alpha-Hydroxy fatty acid + [Oxidized NADPH---hemoprotein reductase] + H2O (R04121, EC 1.14.14.1). Catalysed by cytochrome P450 / NADPH-cytochrome P450 reductase: JJ691_71580.
* Oxidized rubredoxin => Reduced rubredoxin. 2 Reduced rubredoxin + NAD+ + H+ <=> 2 Oxidized rubredoxin + NADH (R02000, EC 1.18.1.3). Catalysed by 3-phenylpropionate/trans-cinnamate dioxygenase ferredoxin reductase component: JJ691_09230, JJ691_10530, JJ691_52790.

[Modules complete in this genome]
* beta-Oxidation, acyl-CoA synthesis (M00086)
* beta-Oxidation (M00087)
